MapMan bin: DNA damage response > nucleotide excision repair (NER) > XPF-ERCC1 DNA repair endonuclease complex
Species: Physcomitrium patens
Database: MapMan bin assignment (PLAZA 5.0)
Identifier: 14.6.4
Parent bin: DNA damage response > nucleotide excision repair (NER)
Child terms with annotated genes: DNA damage response > nucleotide excision repair (NER) > XPF-ERCC1 DNA repair endonuclease complex > endonuclease component XPF (1); DNA damage response > nucleotide excision repair (NER) > XPF-ERCC1 DNA repair endonuclease complex > scaffolding component ERCC1 (2)

DNA damage response > nucleotide excision repair (NER) > XPF-ERCC1 DNA repair endonuclease complex > endonuclease component XPF (1):
- LOC112295634 (DNA repair endonuclease UVH1)

DNA damage response > nucleotide excision repair (NER) > XPF-ERCC1 DNA repair endonuclease complex > scaffolding component ERCC1 (2):
LOC112283880, Pp3c16_18520
